Folate metabolism in Erysipelothrix rhusiopathiae ATCC 19414
Subsystem of AGORA2 Erysipelothrix rhusiopathiae ATCC 19414, a genome-scale metabolic model of Erysipelothrix rhusiopathiae ATCC 19414, version 2.01. It holds 10 reactions and 6 genes.

1. dihydrofolate synthase (DHFS), EC 6.3.2.12
   ATP + Dihydropteroate + L-glutamate -> ADP + 7,8-Dihydrofolate + H+ + phosphate  (cytosol)
   Genes: HMPREF0357_RS04275 and HMPREF0357_RS04275

2. dihydrofolate reductase (DHFOR2), EC 1.5.1.3
   7,8-Dihydrofolate + NADP+ <-> Folate + NADPH  (cytosol)
   Genes: HMPREF0357_RS02675 or HMPREF0357_RS07465

3. Dihydrofolate Reductase (DHFR), EC 1.5.1.3
   7,8-Dihydrofolate + H+ + NADPH <-> NADP+ + 5,6,7,8-Tetrahydrofolate  (cytosol)
   Genes: HMPREF0357_RS02675 or HMPREF0357_RS07465

4. TetrahydrofolateL-glutamate gamma-ligase (ADP-forming) (FPGS_tm), EC 6.3.2.17
   ATP + L-glutamate + 5,6,7,8-Tetrahydrofolate -> ADP + H+ + phosphate + Tetrahydrofolyl-[Glu](2)  (cytosol)
   Genes: HMPREF0357_RS04275 and HMPREF0357_RS04275

5. Formate-Tetrahydrofolate Ligase (FTHFL), EC 6.3.2.17
   ATP + Formate + 5,6,7,8-Tetrahydrofolate -> 10-Formyltetrahydrofolate + ADP + phosphate  (cytosol)
   Genes: HMPREF0357_RS06990

6. Folylpolyglutamate Synthetase (10Fthf) (FPGS7), EC 6.3.2.17
   10-Formyltetrahydrofolate + ATP + 4 L-glutamate -> 10-formyltetrahydrofolate-[Glu](5) + ADP + 3 H2O + H+ + phosphate  (cytosol)
   Genes: HMPREF0357_RS04275 and HMPREF0357_RS04275

7. Methenyltetrahydrofolate Cyclohydrolase (MTHFC), EC 3.5.4.9
   H2O + 5,10-Methenyltetrahydrofolate <-> 10-Formyltetrahydrofolate + H+  (cytosol)
   Genes: HMPREF0357_RS06990 or (HMPREF0357_RS03650 and HMPREF0357_RS03650)

8. 5-Formethyltetrahydrofolate Cyclo-Ligase (FTHFCL), EC 6.3.3.2
   5-formyltetrahydrofolate(2-) + ATP -> ADP + 5,10-Methenyltetrahydrofolate + phosphate  (cytosol)
   Genes: HMPREF0357_RS00445

9. Methylenetetrahydrofolate Dehydrogenase (NADP) (MTHFD), EC 1.5.1.5
   5,10-Methylenetetrahydrofolate + NADP+ <-> 5,10-Methenyltetrahydrofolate + NADPH  (cytosol)
   Genes: HMPREF0357_RS03650 and HMPREF0357_RS03650

10. methylenetetrahydrofolate reductase NADPH2 (METFR), EC 1.5.1.20
   5-Methyltetrahydrofolate + NADP+ <-> 2 H+ + 5,10-Methylenetetrahydrofolate + NADPH  (cytosol)

Genes: HMPREF0357_RS02675, HMPREF0357_RS07465, HMPREF0357_RS04275, HMPREF0357_RS00445, HMPREF0357_RS06990, HMPREF0357_RS03650